AGORA2 Bacillus subtilis subsp spizizenii ATCC 6633: Transport, extracellular (part 2 of 2)
Organism: Bacillus subtilis subsp spizizenii ATCC 6633
218 reactions and 211 genes.

101. Glycyl-L-tyrosine transport via ABC system (GLYTYRabc)
   ATP [cytosol] + Glycyl-L-tyrosine [extracellular space] + H2O [cytosol] => ADP [cytosol] + Glycyl-L-tyrosine [cytosol] + H+ [cytosol] + phosphate [cytosol]
   Genes: (BSU6633_RS18995 or BSU6633_RS04615 or BSU6633_RS04665) or (BSU6633_RS04650 or BSU6633_RS04625) or (BSU6633_RS04620 or BSU6633_RS04670) or BSU6633_RS19015 or (BSU6633_RS05035 or BSU6633_RS04660 or BSU6633_RS04635)
   MetaNetX MNXR29611

102. Glycine Reversible Transport via Proton Symport (GLYt2r)
   Glycine [extracellular space] + H+ [extracellular space] <=> Glycine [cytosol] + H+ [cytosol]
   Genes: 703612.3.3485_7.peg or 703612.3.3762_7.peg or 703612.3.934_7.peg
   MetaNetX MNXR100368

103. glycine reversible transport via sodium symport (GLYt4r)
   Glycine [extracellular space] + Sodium [extracellular space] <=> Glycine [cytosol] + Sodium [cytosol]
   Genes: BSU6633_RS08110
   MetaNetX MNXR2779

104. H2O Transport via Diffusion (H2Ot)
   H2O [extracellular space] <=> H2O [cytosol]
   MetaNetX MNXR98641

105. Heme transport via ABC system (HEMEti), EC 3.6.3.41
   ATP [cytosol] + H2O [cytosol] + Protoheme [extracellular space] => ADP [cytosol] + H+ [cytosol] + Protoheme [cytosol] + phosphate [cytosol]
   Genes: BSU6633_RS08215 and BSU6633_RS08210 and (BSU6633_RS05170 or BSU6633_RS08205)
   MetaNetX MNXR76153

106. hexanesulfonate transport via ABC system (HEXSabc)
   ATP [cytosol] + H2O [cytosol] + hexanesulfonate [extracellular space] => ADP [cytosol] + H+ [cytosol] + hexanesulfonate [cytosol] + phosphate [cytosol]
   Genes: BSU6633_RS05885 and BSU6633_RS05890 and BSU6633_RS05880
   MetaNetX MNXR79916

107. Mercury (Hg+2) ABC transporter (HG2abc)
   ATP [cytosol] + H2O [cytosol] + Hg2+ [cytosol] => ADP [cytosol] + H+ [cytosol] + Hg2+ [extracellular space] + phosphate [cytosol]
   Genes: BSU6633_RS15085 or BSU6633_RS15090 or BSU6633_RS18560
   MetaNetX MNXR2956

108. Transport of L-Histidine by Y+ Transporter (HISCAT1)
   L-histidine [cytosol] <=> L-histidine [extracellular space]
   Genes: 703612.3.427_16.peg

109. Hydroxymethylpyrimidine transport via ABC (HMPyrABC)
   4-Amino-5-hydroxymethyl-2-methylpyrimidine [extracellular space] + ATP [cytosol] + H2O [cytosol] => 4-Amino-5-hydroxymethyl-2-methylpyrimidine [cytosol] + ADP [cytosol] + H+ [cytosol] + phosphate [cytosol]
   Genes: 703612.3.197_28.peg or 703612.3.198_29.peg or 703612.3.199_26.peg

110. Hypoxanthine Transport (HYXNt)
   Hypoxanthine [extracellular space] <=> Hypoxanthine [cytosol]
   Genes: BSU6633_RS07325
   MetaNetX MNXR100749

111. L-isoleucine reversible transport via proton symport (ILEt2r)
   H+ [extracellular space] + L-isoleucine [extracellular space] <=> H+ [cytosol] + L-isoleucine [cytosol]
   Genes: BSU6633_RS07135 or BSU6633_RS03045
   MetaNetX MNXR3095

112. Transport of L-Isoleucine  via Sodium Symport (ILEt4)
   L-isoleucine [extracellular space] + Sodium [extracellular space] => L-isoleucine [cytosol] + Sodium [cytosol]
   Genes: 703612.3.2607_27.peg or 703612.3.3454_27.peg
   MetaNetX MNXR100823

113. Transport of Inositol via Proton Symport (INSTt2r), EC 2.6.1.42
   H+ [extracellular space] + myo-inositol [extracellular space] <=> H+ [cytosol] + myo-inositol [cytosol]
   Genes: (BSU6633_RS02270 or BSU6633_RS17575) or BSU6633_RS17620
   MetaNetX MNXR3112

114. isethionate transport via ABC system (ISETACabc)
   ATP [cytosol] + H2O [cytosol] + Isethionic acid [extracellular space] => ADP [cytosol] + H+ [cytosol] + Isethionic acid [cytosol] + phosphate [cytosol]
   Genes: BSU6633_RS05890 and BSU6633_RS05880 and BSU6633_RS05885
   MetaNetX MNXR3136

115. Isoniazid permease (ISNZDp)
   Isoniazid [extracellular space] <=> Isoniazid [cytosol]

116. Lactulose transport via proton symport (LACTLt)
   H+ [extracellular space] + Lactulose [extracellular space] <=> H+ [cytosol] + Lactulose [cytosol]

117. lactose transport via ABC system (import) (LCTSabc)
   ATP [cytosol] + H2O [cytosol] + Lactose [extracellular space] => ADP [cytosol] + H+ [cytosol] + Lactose [cytosol] + phosphate [cytosol]
   Genes: BSU6633_RS16295 and BSU6633_RS16300 and BSU6633_RS16305
   MetaNetX MNXR3207

118. L-cysteate transport via ABC system (LCYSTabc)
   L-cysteate(1-) [extracellular space] + ATP [cytosol] + H2O [cytosol] => L-cysteate(1-) [cytosol] + ADP [cytosol] + H+ [cytosol] + phosphate [cytosol]
   Genes: BSU6633_RS05880 and BSU6633_RS05890 and BSU6633_RS05885
   MetaNetX MNXR27800

119. L-leucine reversible transport via proton symport (LEUt2r)
   H+ [extracellular space] + L-leucine [extracellular space] <=> H+ [cytosol] + L-leucine [cytosol]
   Genes: BSU6633_RS07135 or BSU6633_RS03045
   MetaNetX MNXR3223

120. Transport of L-Leucine via Sodium Symport (LEUt4)
   L-leucine [extracellular space] + Sodium [extracellular space] => L-leucine [cytosol] + Sodium [cytosol]
   Genes: 703612.3.2607_27.peg or 703612.3.3454_27.peg
   MetaNetX MNXR101056

121. L-lysine transport out via proton antiport reversible (LYSt3r)
   H+ [extracellular space] + L-lysine [cytosol] <=> H+ [cytosol] + L-lysine [extracellular space]
   Genes: BSU6633_RS04900 or BSU6633_RS04170
   MetaNetX MNXR3355

122. L-Lactate Reversible Transport via Proton Symport (L_LACt2r)
   H+ [extracellular space] + L-lactate [extracellular space] <=> H+ [cytosol] + L-lactate [cytosol]
   Genes: BSU6633_RS15300 or BSU6633_RS04185
   MetaNetX MNXR101277

123. na1[c]/malate symporter (MALNAt)
   L-malate [extracellular space] + Sodium [extracellular space] <=> L-malate [cytosol] + Sodium [cytosol]
   Genes: BSU6633_RS08185
   MetaNetX MNXR27594

124. L-malate reversible transport via proton symport (MALt2r)
   H+ [extracellular space] + L-malate [extracellular space] <=> H+ [cytosol] + L-malate [cytosol]
   Genes: BSU6633_RS08185
   MetaNetX MNXR3409

125. maltohexaose transport via ABC system (MALTHXabc)
   ATP [cytosol] + H2O [cytosol] + Maltohexaose [extracellular space] => ADP [cytosol] + H+ [cytosol] + Maltohexaose [cytosol] + phosphate [cytosol]
   Genes: BSU6633_RS15280 or BSU6633_RS15275 or BSU6633_RS04280 or BSU6633_RS15285
   MetaNetX MNXR55687

126. Maltotriose transport via ABC system (MALTTRabc), EC 3.6.3
   ATP [cytosol] + H2O [cytosol] + maltotriose [extracellular space] => ADP [cytosol] + H+ [cytosol] + maltotriose [cytosol] + phosphate [cytosol]
   Genes: BSU6633_RS15285 and BSU6633_RS15280 and BSU6633_RS15275 and BSU6633_RS04280
   MetaNetX MNXR55689

127. maltose transport via ABC system (MALTabc), EC 3.6.3.19
   ATP [cytosol] + H2O [cytosol] + Maltose [extracellular space] => ADP [cytosol] + H+ [cytosol] + Maltose [cytosol] + phosphate [cytosol]
   Genes: BSU6633_RS04280 or (BSU6633_RS07465 and BSU6633_RS07455 and BSU6633_RS07460) or (BSU6633_RS18145 or BSU6633_RS08615) or (BSU6633_RS16305 and BSU6633_RS16295 and BSU6633_RS16300) or (BSU6633_RS15280 and BSU6633_RS15275 and BSU6633_RS15285)
   MetaNetX MNXR3403

128. maltose transport via PEP:Pyr PTS (MALTpts)
   Maltose [extracellular space] + Phosphoenolpyruvate [cytosol] => Maltose 6-phosphate [cytosol] + Pyruvate [cytosol]
   Genes: BSU6633_RS18520 and BSU6633_RS07880 and BSU6633_RS07880 and BSU6633_RS01440
   MetaNetX MNXR3404

129. Malate transport via proton symport (2 H) (MALt2_2)
   2 H+ [extracellular space] + L-malate [extracellular space] => 2 H+ [cytosol] + L-malate [cytosol]
   Genes: BSU6633_RS03450
   MetaNetX MNXR3407

130. mannotriose transport via ABC transporter (MANTRabc)
   ATP [cytosol] + H2O [cytosol] + mannotriose (beta-1,4) [extracellular space] => ADP [cytosol] + H+ [cytosol] + mannotriose (beta-1,4) [cytosol] + phosphate [cytosol]

131. Melibiose transport in via symport, reversible (MELIBt2r)
   H+ [extracellular space] + Melibiose [extracellular space] <=> H+ [cytosol] + Melibiose [cytosol]
   Genes: BSU6633_RS13815
   MetaNetX MNXR3479

132. Methanol Diffusion (MEOHt2)
   methanol [extracellular space] <=> methanol [cytosol]
   MetaNetX MNXR101464

133. L-methionyl-L-alanine transport via ABC system (METALAabc)
   ATP [cytosol] + H2O [cytosol] + L-methionyl-L-alanine [extracellular space] => ADP [cytosol] + H+ [cytosol] + L-methionyl-L-alanine [cytosol] + phosphate [cytosol]
   Genes: (BSU6633_RS04615 or BSU6633_RS04665 or BSU6633_RS18995) or (BSU6633_RS04650 or BSU6633_RS04625) or (BSU6633_RS04670 or BSU6633_RS04620) or BSU6633_RS19015 or (BSU6633_RS04660 or BSU6633_RS04635 or BSU6633_RS05035)
   MetaNetX MNXR79907

134. D-methionine transport via ABC system (METDabc)
   ATP [cytosol] + H2O [cytosol] + D-Methionine [extracellular space] => ADP [cytosol] + H+ [cytosol] + D-Methionine [cytosol] + phosphate [cytosol]
   Genes: BSU6633_RS08720 and (BSU6633_RS08715 or BSU6633_RS05755) and unknown gene
   MetaNetX MNXR3489

135. L-methionine S-oxide transport via ABC system (METSOX1abc)
   ATP [cytosol] + H2O [cytosol] + L-Methionine Sulfoxide [extracellular space] => ADP [cytosol] + H+ [cytosol] + L-Methionine Sulfoxide [cytosol] + phosphate [cytosol]
   Genes: (BSU6633_RS05755 or BSU6633_RS08715) and BSU6633_RS08720 and unknown gene
   MetaNetX MNXR3496

136. L-methionine R-oxide transport via ABC system (METSOX2abc)
   ATP [cytosol] + H2O [cytosol] + L-methionine-R-sulfoxide [extracellular space] => ADP [cytosol] + H+ [cytosol] + L-methionine-R-sulfoxide [cytosol] + phosphate [cytosol]
   Genes: (BSU6633_RS05755 or BSU6633_RS08715) and BSU6633_RS08720 and unknown gene
   MetaNetX MNXR27805

137. L-methionine transport via ABC system (METabc)
   ATP [cytosol] + H2O [cytosol] + L-methionine [extracellular space] => ADP [cytosol] + H+ [cytosol] + L-methionine [cytosol] + phosphate [cytosol]
   Genes: 703612.3.2283_23.peg or 703612.3.2284_24.peg or 703612.3.2285_25.peg or 703612.3.2525_23.peg or 703612.3.2881_25.peg
   MetaNetX MNXR3503

138. Menaquinone Secretion/ Uptake (Menaquinone 8) (MK8t)
   Menaquinone 8 [cytosol] <=> Menaquinone 8 [extracellular space]

139. mannitol transport via PEP:Pyr PTS (MNLpts)
   D-Mannitol [extracellular space] + Phosphoenolpyruvate [cytosol] => D-Mannitol 1-phosphate [cytosol] + Pyruvate [cytosol]
   Genes: BSU6633_RS01440 and (BSU6633_RS03695 or BSU6633_RS03700) and (BSU6633_RS03695 or BSU6633_RS03700) and BSU6633_RS18520 and (BSU6633_RS03695 or BSU6633_RS03700)
   MetaNetX MNXR38088

140. manganese transport via ABC system (MNabc), EC 3.6.3.35
   ATP [cytosol] + H2O [cytosol] + Mn2+ [extracellular space] => ADP [cytosol] + H+ [cytosol] + Mn2+ [cytosol] + phosphate [cytosol]
   Genes: BSU6633_RS16760 and BSU6633_RS16745 and BSU6633_RS16755 and BSU6633_RS16750
   MetaNetX MNXR19986

141. manganese transport in via proton symport (MNt2)
   H+ [extracellular space] + Mn2+ [extracellular space] => H+ [cytosol] + Mn2+ [cytosol]
   Genes: BSU6633_RS03500
   MetaNetX MNXR69476

142. molybdate transport via ABC system (MOBDabc), EC 3.6.3.29
   ATP [cytosol] + H2O [cytosol] + Molybdate [extracellular space] => ADP [cytosol] + H+ [cytosol] + Molybdate [cytosol] + phosphate [cytosol]
   Genes: BSU6633_RS11395
   MetaNetX MNXR3623

143. MOPS transport via ABC system (MOPSabc)
   ATP [cytosol] + H2O [cytosol] + 3-(n-Morpholino)Propanesulfonic Acid [extracellular space] => ADP [cytosol] + H+ [cytosol] + 3-(n-Morpholino)Propanesulfonic Acid [cytosol] + phosphate [cytosol]
   Genes: BSU6633_RS05890 and BSU6633_RS05880 and BSU6633_RS05885
   MetaNetX MNXR79918

144. Menaquinone 7 secretion (MQN7te)
   Menaquinone 7 [cytosol] => Menaquinone 7 [extracellular space]

145. methanesulfonate transport via ABC system (periplasm) (MSO3abc)
   ATP [cytosol] + H2O [cytosol] + methanesulfonate [extracellular space] => ADP [cytosol] + H+ [cytosol] + methanesulfonate [cytosol] + phosphate [cytosol]
   Genes: BSU6633_RS05880 and BSU6633_RS05890 and BSU6633_RS05885
   MetaNetX MNXR3635

146. Uptake of Nicotinic Acid (NACUP)
   Nicotinate [extracellular space] => Nicotinate [cytosol]
   Genes: 703612.3.3210.peg or 703612.3.559.peg
   MetaNetX MNXR3743

147. sodium transport out via proton antiport (NAt3)
   H+ [extracellular space] + Sodium [cytosol] => H+ [cytosol] + Sodium [extracellular space]
   Genes: BSU6633_RS05405 or (BSU6633_RS11420 or BSU6633_RS04525) or (BSU6633_RS05480 and (BSU6633_RS11420 or BSU6633_RS04525))

148. Transport of Ammonium ion (NH4tb), EC 3.2.1.18
   Ammonium [extracellular space] <=> Ammonium [cytosol]
   MetaNetX MNXR82602

149. nitrate transport via ABC system (NO3abc)
   ATP [cytosol] + H2O [cytosol] + Nitrate [extracellular space] => ADP [cytosol] + H+ [cytosol] + Nitrate [cytosol] + phosphate [cytosol]
   MetaNetX MNXR19979

150. nitrate transport in via proton symport (NO3t2)
   H+ [extracellular space] + Nitrate [extracellular space] => H+ [cytosol] + Nitrate [cytosol]
   Genes: BSU6633_RS04050 or BSU6633_RS01350
   MetaNetX MNXR3846

151. O2 transport in via diffusion (O2t5i)
   O2 [extracellular space] => O2 [cytosol]

152. Oxalate secretion by diffusion (OXAte)
   oxalate(2-) [cytosol] => oxalate(2-) [extracellular space]

153. Lead (Pb+2) ABC transporter (PBt)
   ATP [cytosol] + H2O [cytosol] + Lead [cytosol] => ADP [cytosol] + H+ [cytosol] + Lead [extracellular space] + phosphate [cytosol]
   Genes: BSU6633_RS15085 or BSU6633_RS18560 or BSU6633_RS15090
   MetaNetX MNXR94339

154. pimelate transport via diffusion, reversible (PIMEtr)
   Pimelate [extracellular space] <=> Pimelate [cytosol]

155. phosphate transport via ABC system (PIabc), EC 3.6.3.27
   ATP [cytosol] + H2O [cytosol] + phosphate [extracellular space] => ADP [cytosol] + H+ [cytosol] + 2 phosphate [cytosol]
   Genes: BSU6633_RS00860 and BSU6633_RS00855 and BSU6633_RS00850 and (BSU6633_RS00840 or BSU6633_RS00845)
   MetaNetX MNXR4293

156. PIt6b irreversible (PIt6bi)
   H+ [extracellular space] + phosphate [extracellular space] => H+ [cytosol] + phosphate [cytosol]
   Genes: BSU6633_RS19075

157. PIt7ir
   3 Sodium [extracellular space] + phosphate [extracellular space] => 3 Sodium [cytosol] + phosphate [cytosol]
   Genes: BSU6633_RS01070 or BSU6633_RS06575

158. Pantothenate sodium symporter (PNTOt4)
   Sodium [extracellular space] + (R)-Pantothenate [extracellular space] => Sodium [cytosol] + (R)-Pantothenate [cytosol]
   Genes: 703612.3.672_1.peg
   MetaNetX MNXR103054

159. Diphosphate export via proton symport (PPIt2e)
   H+ [cytosol] + Diphosphate [cytosol] => H+ [extracellular space] + Diphosphate [extracellular space]
   Genes: BSU6633_RS19075
   MetaNetX MNXR29077

160. Transport of Proline via Pat4 (PROPAT4te)
   L-proline [extracellular space] <=> L-proline [cytosol]
   Genes: BSU6633_RS15700
   MetaNetX MNXR4457

161. L proline transport in via proton symport (PROt2)
   H+ [extracellular space] + L-proline [extracellular space] => H+ [cytosol] + L-proline [cytosol]
   Genes: BSU6633_RS15700

162. Na+/Proline-L Symporter (PROt4)
   Sodium [extracellular space] + L-proline [extracellular space] => Sodium [cytosol] + L-proline [cytosol]
   Genes: BSU6633_RS16470 or BSU6633_RS04105
   MetaNetX MNXR103197

163. Transport of Pyridoxamine via Diffusion (PYDAMtr)
   Pyridoxamine [extracellular space] <=> Pyridoxamine [cytosol]
   MetaNetX MNXR103358

164. Transport of Pyridoxine via Diffusion (PYDXNtr)
   Pyridoxine [extracellular space] <=> Pyridoxine [cytosol]
   MetaNetX MNXR103364

165. Transport of Pyridoxal (PYDXtr)
   Pyridoxal [extracellular space] <=> Pyridoxal [cytosol]
   MetaNetX MNXR103370

166. raffinose transport via ABC system (import) (RAFFabc)
   ATP [cytosol] + H2O [cytosol] + Raffinose [extracellular space] => ADP [cytosol] + H+ [cytosol] + phosphate [cytosol] + Raffinose [cytosol]

167. riboflavin transport in via proton symport reversible (RIBFLVt2r)
   H+ [extracellular space] + Riboflavin [extracellular space] <=> H+ [cytosol] + Riboflavin [cytosol]
   Genes: BSU6633_RS02745
   MetaNetX MNXR4624

168. Riboflavin Transport (ATP Dependent) (RIBFLVt3)
   ATP [cytosol] + H2O [cytosol] + Riboflavin [extracellular space] => ADP [cytosol] + H+ [cytosol] + phosphate [cytosol] + Riboflavin [cytosol]
   Genes: 703612.3.3518.peg
   MetaNetX MNXR104031

169. salicin transport via PEP:Pyr PTS (SALCpts)
   Phosphoenolpyruvate [cytosol] + Salicin [extracellular space] => Pyruvate [cytosol] + Salicin 6-phosphate [cytosol]
   Genes: (BSU6633_RS17860 or BSU6633_RS18010 or BSU6633_RS17445) and (BSU6633_RS17860 or BSU6633_RS18010 or BSU6633_RS17445) and BSU6633_RS18520 and BSU6633_RS01440 and (BSU6633_RS17445 or BSU6633_RS17860 or BSU6633_RS18010)
   MetaNetX MNXR55898

170. L-sorbitol transport via passive diffusion (SBT_Lt)
   L-Sorbitol (iMM904) [extracellular space] <=> L-Sorbitol (iMM904) [cytosol]
   Genes: BSU6633_RS02235
   MetaNetX MNXR4784

171. D sorbitol transport via PEPPyr PTS (SBTpts)
   Phosphoenolpyruvate [cytosol] + D-glucitol [extracellular space] => Pyruvate [cytosol] + D-Sorbitol 6-phosphate [cytosol]
   Genes: unknown gene and BSU6633_RS18520 and unknown gene and BSU6633_RS01440 and unknown gene
   MetaNetX MNXR4785

172. D sorbitol transport in via proton symport (SBTt6)
   H+ [extracellular space] + D-glucitol [extracellular space] <=> H+ [cytosol] + D-glucitol [cytosol]
   Genes: BSU6633_RS02235
   MetaNetX MNXR27818

173. L-serine reversible transport via proton symport (SERt2r)
   H+ [extracellular space] + L-serine [extracellular space] <=> H+ [cytosol] + L-serine [cytosol]
   Genes: BSU6633_RS15205 or BSU6633_RS02910 or BSU6633_RS01515
   MetaNetX MNXR104352

174. sulfate transport in via proton symport (SO4t2)
   H+ [extracellular space] + sulfate [extracellular space] <=> H+ [cytosol] + sulfate [cytosol]
   Genes: BSU6633_RS11620 or (BSU6633_RS06860 or BSU6633_RS15480)
   MetaNetX MNXR4870

175. stachyose transport via ABC system (import) (STYSabc)
   ATP [cytosol] + H2O [cytosol] + Stachyose [extracellular space] => ADP [cytosol] + H+ [cytosol] + phosphate [cytosol] + Stachyose [cytosol]

176. succinate transport via proton symport (2 H) (SUCCt2_2)
   2 H+ [extracellular space] + Succinate [extracellular space] => 2 H+ [cytosol] + Succinate [cytosol]
   Genes: BSU6633_RS03450
   MetaNetX MNXR4947

177. succinate transport via proton symport (SUCCt2r)
   H+ [extracellular space] + Succinate [extracellular space] <=> H+ [cytosol] + Succinate [cytosol]
   MetaNetX MNXR4949

178. sucrose transport via PEP:Pyr PTS (SUCpts), EC 2.7.1.69
   Phosphoenolpyruvate [cytosol] + Sucrose [extracellular space] => Pyruvate [cytosol] + Sucrose 6-phosphate [cytosol]
   Genes: BSU6633_RS01440 and BSU6633_RS18520 and (BSU6633_RS09910 or BSU6633_RS10120) and (BSU6633_RS09910 or BSU6633_RS10120)
   MetaNetX MNXR4963

179. sulfoacetate transport via ABC system (SULFACabc)
   ATP [cytosol] + H2O [cytosol] + sulfoacetate [extracellular space] => ADP [cytosol] + H+ [cytosol] + phosphate [cytosol] + sulfoacetate [cytosol]
   Genes: BSU6633_RS05880 and BSU6633_RS05890 and BSU6633_RS05885
   MetaNetX MNXR4964

180. taurine transport via ABC system (TAURabc), EC 3.6.3.36
   ATP [cytosol] + H2O [cytosol] + Taurine [extracellular space] => ADP [cytosol] + H+ [cytosol] + phosphate [cytosol] + Taurine [cytosol]
   Genes: BSU6633_RS05885 and BSU6633_RS05890 and BSU6633_RS05880
   MetaNetX MNXR4988

181. thiamine transport via ABC system (THMabc)
   ATP [cytosol] + H2O [cytosol] + Thiamin [extracellular space] => ADP [cytosol] + H+ [cytosol] + phosphate [cytosol] + Thiamin [cytosol]
   Genes: 703612.3.2505_24.peg or 703612.3.2506_25.peg
   MetaNetX MNXR5051

182. trehalose transport via PEP:Pyr PTS (TREpts), EC 2.7.1.69
   Phosphoenolpyruvate [cytosol] + Trehalose [extracellular space] => Pyruvate [cytosol] + alpha,alpha-Trehalose 6-phosphate [cytosol]
   Genes: BSU6633_RS08085 and BSU6633_RS01440 and BSU6633_RS08085 and BSU6633_RS18520
   MetaNetX MNXR5126

183. L-tryptophan reversible transport via proton symport (TRPt2r)
   H+ [extracellular space] + L-tryptophan [extracellular space] <=> H+ [cytosol] + L-tryptophan [cytosol]
   Genes: 703612.3.2975_18.peg
   MetaNetX MNXR5145

184. uracil transport in via proton symport (URAt2)
   H+ [extracellular space] + uracil [extracellular space] => H+ [cytosol] + uracil [cytosol]
   Genes: BSU6633_RS11670

185. L-valine reversible transport via proton symport (VALt2r)
   H+ [extracellular space] + L-valine [extracellular space] <=> H+ [cytosol] + L-valine [cytosol]
   Genes: BSU6633_RS03045 or BSU6633_RS07135
   MetaNetX MNXR5323

186. L-Valine Transport in via Sodium Symport (VALt4)
   Sodium [extracellular space] + L-valine [extracellular space] => Sodium [cytosol] + L-valine [cytosol]
   Genes: 703612.3.2607_27.peg or 703612.3.3454_27.peg
   MetaNetX MNXR105189

187. xanthine transport in via proton symport (XANt2)
   H+ [extracellular space] + Xanthine [extracellular space] => H+ [cytosol] + Xanthine [cytosol]
   Genes: 703612.3.1982.peg or 703612.3.2319.peg or 703612.3.2320.peg or 703612.3.69.peg

188. D-xylose transport via ABC system (XYLabc)
   ATP [cytosol] + H2O [cytosol] + aldehydo-D-xylose [extracellular space] => ADP [cytosol] + H+ [cytosol] + phosphate [cytosol] + aldehydo-D-xylose [cytosol]
   MetaNetX MNXR79874

189. D-Xylose Reversible Transport (XYLt)
   aldehydo-D-xylose [extracellular space] <=> aldehydo-D-xylose [cytosol]
   Genes: BSU6633_RS15185 or BSU6633_RS12425
   MetaNetX MNXR105270

190. zinc transport via ABC system (ZNabc), EC 3.6.3.5
   ATP [cytosol] + H2O [cytosol] + Zinc [extracellular space] => ADP [cytosol] + H+ [cytosol] + phosphate [cytosol] + Zinc [cytosol]
   Genes: BSU6633_RS04275 and BSU6633_RS04285 and unknown gene
   MetaNetX MNXR5385

191. Major Facilitator (Mfs) Tcdb:2.A.18.6.3 (r1144)
   L-glutamate [extracellular space] + Sodium [extracellular space] => L-glutamate [cytosol] + Sodium [cytosol]
   Genes: BSU6633_RS03440

192. Major Facilitator(MFS) TCDB:2.A.1.14.6 (r2137)
   Chloride [extracellular space] <=> Chloride [cytosol]
   MetaNetX MNXR1218

193. 7-Aminoclonazepam transport, reversible, hypothetical reaction (t7ACZP)
   7-Aminoclonazepam [extracellular space] <=> 7-Aminoclonazepam [cytosol]

194. 7-Amino Nitrozepam transport, reversible, hypothetical reaction (tANZP)
   7-Amino Nitrozepam [extracellular space] <=> 7-Amino Nitrozepam [cytosol]

195. Chloramphenicol transport, reversible, hypothetical reaction (tCAP)
   Chloramphenicol [extracellular space] <=> Chloramphenicol [cytosol]

196. Clonazepam transport, reversible, hypothetical reaction (tCZP)
   Clonazepam [extracellular space] <=> Clonazepam [cytosol]

197. Nitrosochloramphenicol transport, reversible, hypothetical reaction (tNCAP)
   Nitrosochloramphenicol [extracellular space] <=> Nitrosochloramphenicol [cytosol]

198. Nitrazepam transport, reversible, hypothetical reaction (tNZP)
   Nitrazepam, Benzalin, Neozepam [extracellular space] <=> Nitrazepam, Benzalin, Neozepam [cytosol]

199. Adenosylcobalamin transport via ABC system (ADOCBLabc)
   Adenosylcobalamin [extracellular space] + ATP [cytosol] + H2O [cytosol] => Adenosylcobalamin [cytosol] + ADP [cytosol] + H+ [cytosol] + phosphate [cytosol]
   Genes: 703612.3.1751_55.peg or 703612.3.1752_56.peg or 703612.3.1753_54.peg
   MetaNetX MNXR79875

200. Release of B12 by SIMPle Diffusion (CBLTDe)
   Adenosylcobalamin [cytosol] => Adenosylcobalamin [extracellular space]

201. Cob(1)alamin transport via ABC system (CBL1abc), EC 3.6.3.33
   ATP [cytosol] + Cob(I)alamin [extracellular space] + H2O [cytosol] => ADP [cytosol] + Cob(I)alamin [cytosol] + H+ [cytosol] + phosphate [cytosol]
   Genes: unknown gene and BSU6633_RS11275 and BSU6633_RS11280 and BSU6633_RS11285
   MetaNetX MNXR81871

202. Cobalamin secretion (CBl1te)
   Cob(I)alamin [cytosol] => Cob(I)alamin [extracellular space]

203. Copper transport via ABC system (Cuabc), EC 3.6.3.4
   ATP [cytosol] + Cu2+ [extracellular space] + H2O [cytosol] => ADP [cytosol] + Cu2+ [cytosol] + H+ [cytosol] + phosphate [cytosol]
   Genes: BSU6633_RS15085 or BSU6633_RS18560 or BSU6633_RS15090
   MetaNetX MNXR19990

204. Copper export via ATPase (Cut1), EC 3.6.3, 3.6.3.4
   ATP [cytosol] + Cu2+ [cytosol] + H2O [cytosol] => ADP [cytosol] + Cu2+ [extracellular space] + H+ [cytosol] + phosphate [cytosol]
   Genes: BSU6633_RS15085 or BSU6633_RS18560 or BSU6633_RS15090
   MetaNetX MNXR19990

205. glucose/mannose:H+ permease (D_GLUMANt)
   D-Glutamate [extracellular space] + H+ [cytosol] + D-Mannose [cytosol] <=> D-Glutamate [cytosol] + H+ [extracellular space] + D-Mannose [extracellular space]
   Genes: BSU6633_RS05070

206. mannose transport via ABC transporter (MANabc)
   ATP [cytosol] + H2O [cytosol] + D-Mannose [extracellular space] => ADP [cytosol] + H+ [cytosol] + D-Mannose [cytosol] + phosphate [cytosol]

207. D-mannose transport in via proton symport reversible (MANt2r)
   H+ [extracellular space] + D-Mannose [extracellular space] <=> H+ [cytosol] + D-Mannose [cytosol]
   Genes: BSU6633_RS05070
   MetaNetX MNXR3431

208. D-mannose transport via PEP:Pyr PTS (MANpts)
   D-Mannose [extracellular space] + Phosphoenolpyruvate [cytosol] => D-Mannose 6-phosphate [cytosol] + Pyruvate [cytosol]
   Genes: BSU6633_RS01480 or ((BSU6633_RS04355 or BSU6633_RS01485) and BSU6633_RS18520 and (BSU6633_RS01490 or BSU6633_RS04355) and BSU6633_RS01440 and (BSU6633_RS01495 or BSU6633_RS04355))
   MetaNetX MNXR3429

209. Fumarate transport via diffusion (FUMt)
   Fumarate [cytosol] <=> Fumarate [extracellular space]
   Genes: BSU6633_RS03465

210. Fumarate transport via proton symport (2 H) (FUMt2_2)
   Fumarate [extracellular space] + 2 H+ [extracellular space] => Fumarate [cytosol] + 2 H+ [cytosol]
   Genes: BSU6633_RS03450
   MetaNetX MNXR2343

211. potassium transport via uniport reversible (facilitated diffusion) (Kt1r)
   potassium [extracellular space] <=> potassium [cytosol]
   MetaNetX MNXR3189

212. potassium proton antiporter irreversible (Kt3)
   H+ [extracellular space] + potassium [cytosol] => H+ [cytosol] + potassium [extracellular space]
   Genes: BSU6633_RS18735 or BSU6633_RS08820 or (BSU6633_RS09770 or BSU6633_RS08825)

213. magnesium transport via ABC system (MG2abc), EC 3.6.3.2
   ATP [cytosol] + H2O [cytosol] + magnesium [extracellular space] => ADP [cytosol] + H+ [cytosol] + magnesium [cytosol] + phosphate [cytosol]
   MetaNetX MNXR3513

214. magnesium transport in/out via permease (no H+) (MGt5)
   magnesium [cytosol] <=> magnesium [extracellular space]
   Genes: BSU6633_RS07985 or BSU6633_RS00730
   MetaNetX MNXR3516

215. nitrite transport in via proton symport, reversible (NO2t2r)
   H+ [extracellular space] + Nitrite [extracellular space] <=> H+ [cytosol] + Nitrite [cytosol]
   MetaNetX MNXR101984

216. nitrate transport in via nitrite antiport (NO3t7)
   Nitrite [cytosol] + Nitrate [extracellular space] => Nitrite [extracellular space] + Nitrate [cytosol]
   Genes: 703612.3.1921_9.peg or 703612.3.3247_18.peg

217. D-ribose transport out via ABC system (RIBABCte)
   ATP [cytosol] + H2O [cytosol] + D-ribose [cytosol] => ADP [cytosol] + H+ [cytosol] + phosphate [cytosol] + D-ribose [extracellular space]
   Genes: BSU6633_RS16165 and BSU6633_RS16160 and BSU6633_RS16150 and BSU6633_RS16155
   MetaNetX MNXR69860

218. D-ribose transport via ABC system (RIBabc), EC 3.6.3.17
   ATP [cytosol] + H2O [cytosol] + D-ribose [extracellular space] => ADP [cytosol] + H+ [cytosol] + phosphate [cytosol] + D-ribose [cytosol]
   Genes: BSU6633_RS16155 and BSU6633_RS16160 and BSU6633_RS16150 and BSU6633_RS16165
   MetaNetX MNXR69860